Organism: Pseudorhizobium flavum. Proteins placed by automatic annotation (unreviewed entries).

Sub-pathway: 4-methyl-5-(2-phosphoethyl)-thiazole from 5-(2-hydroxyethyl)-4-methylthiazole
Step 1 of 1: hydroxyethylthiazole kinase (EC 2.7.1.50). Genes: thiM (HNQ75_003350, A0A7W9YZP7)
  5-(2-hydroxyethyl)-4-methylthiazole + ATP = 4-methyl-5-(2-phosphooxyethyl)-thiazole + ADP + H(+) [RHEA:24212]

Sub-pathway: thiamine phosphate from 4-amino-2-methyl-5-diphosphomethylpyrimidine and 4-methyl-5-(2-phosphoethyl)-thiazole
Step 1 of 1: thiamine phosphate synthase (EC 2.5.1.3). Genes: thiE (HNQ75_003351, A0A7W9Z0K0)
  2-(2-carboxy-4-methylthiazol-5-yl)ethyl phosphate + 4-amino-2-methyl-5-(diphosphooxymethyl)pyrimidine + 2 H(+) = thiamine phosphate + CO2 + diphosphate [RHEA:47848]
  2-[(2R,5Z)-2-carboxy-4-methylthiazol-5(2H)-ylidene]ethyl phosphate + 4-amino-2-methyl-5-(diphosphooxymethyl)pyrimidine + 2 H(+) = thiamine phosphate + CO2 + diphosphate [RHEA:47844]
  4-methyl-5-(2-phosphooxyethyl)-thiazole + 4-amino-2-methyl-5-(diphosphooxymethyl)pyrimidine + H(+) = thiamine phosphate + diphosphate [RHEA:22328]

Not placed at a step:
Member: phosphomethylpyrimidine synthase (EC 4.1.99.17). Genes: thiC (HNQ75_003892, A0A7W9Z1L1)
  5-amino-1-(5-phospho-beta-D-ribosyl)imidazole + S-adenosyl-L-methionine = 4-amino-2-methyl-5-(phosphooxymethyl)pyrimidine + CO + 5'-deoxyadenosine + formate + L-methionine + 3 H(+) [RHEA:24840]
Member: aminopyrimidine aminohydrolase (EC 3.5.99.2). Genes: HNQ75_002123 (A0A7W9YXF7)
  4-amino-5-aminomethyl-2-methylpyrimidine + H2O = 4-amino-5-hydroxymethyl-2-methylpyrimidine + NH4(+) [RHEA:31799]
  thiamine + H2O = 5-(2-hydroxyethyl)-4-methylthiazole + 4-amino-5-hydroxymethyl-2-methylpyrimidine + H(+) [RHEA:17509]
Other members. Genes: HNQ75_003352 (A0A7W9YZP5)

Pathway: thiamine diphosphate biosynthesis (cofactor biosynthesis) in Pseudorhizobium flavum.
